A KEGG organism pathway
Organism: Oscillibacter hominis (Prokaryotes > Bacteria > Clostridia > Oscillibacter)
Genes are placed on KEGG's reference pathway by orthology. The organism may not use every step.
Only part of this genome's gene assignments is listed here.

Genes:
rpoB (H8790_01595): DNA-directed RNA polymerase subunit beta [K03043; EC 2.7.7.6]
rpoC (H8790_01600): DNA-directed RNA polymerase subunit beta' [K03046; EC 2.7.7.6]
rpoZ (H8790_06265): DNA-directed RNA polymerase subunit omega [K03060; EC 2.7.7.6]

The pathway described above: RNA polymerase - Oscillibacter hominis
KEGG pathway ohi03020
Class: Genetic Information Processing > Transcription
